Galactose metabolism in Periweissella fabalis

Class: Carbohydrate metabolism. Proteins placed by automatic annotation (unreviewed entries).

Member: galactokinase (EC 2.7.1.6). Genes: galK (HF964_00690, A0A7X6N3Q6), galK (HF964_01945, A0A7X6S239)
  alpha-D-galactose + ATP = alpha-D-galactose 1-phosphate + ADP + H(+) [RHEA:13553]
Member: UDP-glucose--hexose-1-phosphate uridylyltransferase (EC 2.7.7.12). Genes: galT (HF964_01950, A0A7X6S2X3)
  alpha-D-galactose 1-phosphate + UDP-alpha-D-glucose = alpha-D-glucose 1-phosphate + UDP-alpha-D-galactose [RHEA:13989]
Member: UDP-glucose 4-epimerase (EC 5.1.3.2). Genes: galE (HF964_03085, A0A7X6S3B1)
  UDP-alpha-D-glucose = UDP-alpha-D-galactose [RHEA:22168]
